Pathway: Degradation of flavonoids - Chloracidobacterium thermophilum
KEGG pathway ctm00946
Organism: Chloracidobacterium thermophilum (Prokaryotes > Bacteria > Acidobacteriota > Chloracidobacterium)
Projected from a reference pathway through KEGG orthologs, so not all of it need apply to this organism.
Class: Metabolism > Biosynthesis of other secondary metabolites

Flavonoids are polyphenolic compounds with the C6-C3-C6 skeleton structure. Natural flavonoids, including their O-glycoside and C-glycoside forms, are synthesized as plant secondary metabolites and thus ubiquitously found in foods of plant origin. Because of the potential health benefits of dietary flavonoids, there has been much interest in characterizing the involvement of gut microbiome and identifying key metabolites and their interactions. For example, equol metabolized from soy products is known to have estrogenic activity.

Reactions
* Daidzin => Daidzein. Daidzin + H2O <=> Daidzein + beta-D-Glucose (R13051, EC 3.2.1.21). Catalysed by beta-glucosidase: Cabther_A0309.
* Genistin => Genistein. Genistin + H2O <=> Genistein + beta-D-Glucose (R13052, EC 3.2.1.21). Catalysed by beta-glucosidase: Cabther_A0309.
* Isoquercitrin => Quercetin. Isoquercitrin + H2O <=> Quercetin + beta-D-Glucose (R13065, EC 3.2.1.21). Catalysed by beta-glucosidase: Cabther_A0309.
* Naringenin 7-O-beta-D-glucoside => Naringenin. Naringenin 7-O-beta-D-glucoside + H2O <=> Naringenin + beta-D-Glucose (R13081, EC 3.2.1.21). Catalysed by beta-glucosidase: Cabther_A0309.
